Organism: Penicillium polonicum. Proteins placed by automatic annotation (unreviewed entries).

Sub-pathway: (S)-allantoin from urate
Step 1 of 3: factor independent urate hydroxylase (EC 1.7.3.3). Genes: PENPOL_c003G10782 (A0A1V6NU07)
  urate + O2 + H2O = 5-hydroxyisourate + H2O2 [RHEA:21368]

Pathway: urate degradation (purine metabolism) in Penicillium polonicum.
